UMP biosynthesis via salvage pathway in Rudaeicoccus suwonensis

Class: Pyrimidine metabolism. Proteins placed by automatic annotation (unreviewed entries).

Sub-pathway: UMP from uracil
Step 1 of 1: uracil phosphoribosyltransferase (EC 2.4.2.9). Genes: upp (BKA23_0204, A0A561E741)
  UMP + diphosphate = 5-phospho-alpha-D-ribose 1-diphosphate + uracil [RHEA:13017]
